AGORA2 Dakarella massiliensis ND3: Aminosugar metabolism
Organism: Dakarella massiliensis ND3
5 reactions and 5 genes.

- D-Fructose 6-phosphate + L-glutamine → D-Glucosamine 6-phosphate + L-glutamate in the cytosol. Glutamine-Fructose-6-Phosphate Transaminase (EC 2.6.1.16), encoded by BN1936_RS02180.
- N-Acetyl-D-glucosamine 1-phosphate + H+ + UTP → Diphosphate + UDP-N-acetyl-alpha-D-glucosamine(2-) in the cytosol. UDP-N-Acetylglucosamine Diphosphorylase (EC 2.7.7.23), encoded by BN1936_RS02185 and BN1936_RS02185.
- UDP-N-acetyl-alpha-D-glucosamine(2-) ⇌ UDP-N-acetyl-D-galactosamine(2-) in the cytosol. UDP-N-Acetylglucosamine 4-Epimerase (EC 5.1.3.7), encoded by BN1936_RS08515.
- (R)-3-Hydroxytetradecanoyl-[acyl-carrier protein] + UDP-N-acetyl-alpha-D-glucosamine(2-) ⇌ acyl carrier protein + UDP-3-O-(3-hydroxytetradecanoyl)-N-acetylglucosamine in the cytosol. UDP-N-acetylglucosamine acyltransferase (EC 2.3.1.129), encoded by BN1936_RS01340.
- Phosphoenolpyruvate + UDP-N-acetyl-alpha-D-glucosamine(2-) ⇌ phosphate + UDP-N-acetyl-3-O-(1-carboxyvinyl)-D-glucosamine in the cytosol. UDP-N-acetylglucosamine 1-carboxyvinyltransferase (EC 2.5.1.7), encoded by BN1936_RS01730.

Genes: BN1936_RS02180, BN1936_RS08515, BN1936_RS01340, BN1936_RS01730, BN1936_RS02185